Organism: Tripterygium wilfordii
Source: MapMan bin assignment (PLAZA 5.0)

Genes assigned to this bin (7):
TWI73G1296, TWI32G0332, TWI39G0694, TWI34G0596, TWI09G0976, TWI53G0572, TWI23G0639

MapMan bin: Lipid metabolism > fatty acid biosynthesis > plastidial fatty acid synthase (ptFAS) system > acyl carrier protein (ptACP)
Identifier: 5.1.4.1
Parent bin: Lipid metabolism > fatty acid biosynthesis > plastidial fatty acid synthase (ptFAS) system
